Putative Transporters in Solimonas flava DSM 18980
Subsystem of EMBL GEMs Solimonas flava DSM 18980, a genome-scale metabolic model of Solimonas flava DSM 18980. It holds 3 reactions and 1 gene.
The model file names no subsystems; reactions are grouped by the subsystem or pathway that their identifiers have in BiGG, VMH, KEGG or MetaCyc, so a group may be only a fragment of its pathway.

1. 3-hydroxycinnamic acid transport via proton symport, reversible (HCINNMt2r)
   3-hydroxycinnamic acid [extracellular space] + H+ [extracellular space] ⇌ 3-hydroxycinnamic acid [cytosol] + H+ [cytosol]

2. 3-(3-hydroxyphenyl)propionate transport via proton symport, reversible (HPPPNt2r)
   3-(3-hydroxy-phenyl)propionate [extracellular space] + H+ [extracellular space] ⇌ 3-(3-hydroxy-phenyl)propionate [cytosol] + H+ [cytosol]

3. 3-phenylpropionate transport via proton symport, reversible (PPPNt2r)
   H+ [extracellular space] + Phenylpropanoate [extracellular space] ⇌ H+ [cytosol] + Phenylpropanoate [cytosol]
   Genes: WP_043111787.1